A KEGG organism pathway
Organism: Chryseobacterium carnipullorum (Prokaryotes > Bacteria > Bacteroidota > Chryseobacterium)
Derived from the reference map by orthology, which does not show that the pathway is active here.

Reaction sequence 1 (genes listed for only part of it)
Step 1: Propanoyl-CoA => (S)-Methylmalonyl-CoA. Reaction R01859. No gene is listed for this step.
Step 2: (S)-Methylmalonyl-CoA <=> (R)-Methylmalonyl-CoA. (R)-Methylmalonyl-CoA <=> (S)-Methylmalonyl-CoA (R02765, EC 5.1.99.1). Catalysed by methylmalonyl-CoA/ethylmalonyl-CoA epimerase: mce (EG346_02365).
Step 3: (R)-Methylmalonyl-CoA <=> Succinyl-CoA (R00833, EC 5.4.99.2). Catalysed by methylmalonyl-CoA mutase: EG346_07635, EG346_18280.

Further reactions
- L-Leucine <=> 4-Methyl-2-oxopentanoate. L-Leucine + 2-Oxoglutarate <=> 4-Methyl-2-oxopentanoate + L-Glutamate (R01090, EC 2.6.1.42). Catalysed by branched-chain amino acid aminotransferase: EG346_20935, ilvE (EG346_23775).
- 4-Methyl-2-oxopentanoate + Thiamin diphosphate => 3-Methyl-1-hydroxybutyl-ThPP. 4-Methyl-2-oxopentanoate + Thiamin diphosphate <=> 3-Methyl-1-hydroxybutyl-ThPP + CO2 (R07601, EC 1.2.4.4). Catalysed by 2-oxoisovalerate dehydrogenase E1 component: EG346_23540.
- 3-Methyl-1-hydroxybutyl-ThPP + Enzyme N6-(lipoyl)lysine <=> [Dihydrolipoyllysine-residue (2-methylpropanoyl)transferase] S-(3-methylbutanoyl)dihydrolipoyllysine + Thiamin diphosphate (R07602, EC 1.2.4.4). Catalysed by 2-oxoisovalerate dehydrogenase E1 component: EG346_23540.
- Enzyme N6-(dihydrolipoyl)lysine => Enzyme N6-(lipoyl)lysine. Enzyme N6-(dihydrolipoyl)lysine + NAD+ <=> Enzyme N6-(lipoyl)lysine + NADH + H+ (R07618, EC 1.8.1.4). Catalysed by dihydrolipoyl dehydrogenase: lpdA (EG346_14695), lpdA (EG346_17820), lpdA (EG346_22415).
- 3-Methylcrotonyl-CoA => 3-Methylglutaconyl-CoA. ATP + 3-Methylcrotonyl-CoA + HCO3- <=> ADP + Orthophosphate + 3-Methylglutaconyl-CoA (R04138, EC 6.4.1.4). Catalysed by 3-methylcrotonyl-CoA carboxylase beta subunit: EG346_02795.
- (S)-3-Hydroxy-3-methylglutaryl-CoA => Acetoacetate. (S)-3-Hydroxy-3-methylglutaryl-CoA <=> Acetyl-CoA + Acetoacetate (R01360, EC 4.1.3.4). Catalysed by hydroxymethylglutaryl-CoA lyase: EG346_05955.
- 3-Methyl-2-oxobutanoic acid + Thiamin diphosphate => 2-Methyl-1-hydroxypropyl-ThPP. 3-Methyl-2-oxobutanoic acid + Thiamin diphosphate <=> 2-Methyl-1-hydroxypropyl-ThPP + CO2 (R07599, EC 1.2.4.4). Catalysed by 2-oxoisovalerate dehydrogenase E1 component: EG346_23540.
- 2-Methyl-1-hydroxypropyl-ThPP + Enzyme N6-(lipoyl)lysine <=> [Dihydrolipoyllysine-residue (2-methylpropanoyl)transferase] S-(2-methylpropanoyl)dihydrolipoyllysine + Thiamin diphosphate (R07600, EC 1.2.4.4). Catalysed by 2-oxoisovalerate dehydrogenase E1 component: EG346_23540.
- (S)-3-Methyl-2-oxopentanoic acid + Thiamin diphosphate => 2-Methyl-1-hydroxybutyl-ThPP. (S)-3-Methyl-2-oxopentanoic acid + Thiamin diphosphate <=> 2-Methyl-1-hydroxybutyl-ThPP + CO2 (R07603, EC 1.2.4.4). Catalysed by 2-oxoisovalerate dehydrogenase E1 component: EG346_23540.
- Enzyme N6-(lipoyl)lysine + 2-Methyl-1-hydroxybutyl-ThPP => [Dihydrolipoyllysine-residue (2-methylpropanoyl)transferase] S-(2-methylbutanoyl)dihydrolipoyllysine + Thiamin diphosphate. 2-Methyl-1-hydroxybutyl-ThPP + Enzyme N6-(lipoyl)lysine <=> [Dihydrolipoyllysine-residue (2-methylpropanoyl)transferase] S-(2-methylbutanoyl)dihydrolipoyllysine + Thiamin diphosphate (R07604, EC 1.2.4.4). Catalysed by 2-oxoisovalerate dehydrogenase E1 component: EG346_23540.
- 2-Methylacetoacetyl-CoA => Propanoyl-CoA + Acetyl-CoA. Propanoyl-CoA + Acetyl-CoA <=> CoA + 2-Methylacetoacetyl-CoA (R00927, EC 2.3.1.16). Catalysed by acetyl-CoA acyltransferase: EG346_20295.
- Acetyl-CoA <=> Acetoacetyl-CoA. 2 Acetyl-CoA <=> CoA + Acetoacetyl-CoA (R00238, EC 2.3.1.16, 2.3.1.9). Catalysed by acetyl-CoA C-acetyltransferase: EG346_05080, EG346_18370; acetyl-CoA acyltransferase: EG346_20295.
- Acetyl-CoA + Acetoacetyl-CoA => (S)-3-Hydroxy-3-methylglutaryl-CoA. (S)-3-Hydroxy-3-methylglutaryl-CoA + CoA <=> Acetyl-CoA + H2O + Acetoacetyl-CoA (R01978, EC 2.3.3.10). Catalysed by hydroxymethylglutaryl-CoA synthase: EG346_13165.
- (S)-3-Hydroxyisobutyrate <=> (S)-Methylmalonate semialdehyde. (S)-3-Hydroxyisobutyrate + NAD+ <=> (S)-Methylmalonate semialdehyde + NADH + H+ (R05066, EC 1.1.1.31). Catalysed by 3-hydroxyisobutyrate dehydrogenase: EG346_19270.
- (S)-Methylmalonate semialdehyde => Methylmalonate. (S)-Methylmalonate semialdehyde + NAD+ + H2O <=> Methylmalonate + NADH + H+ (R03869, EC 1.2.1.3). Catalysed by aldehyde dehydrogenase (NAD+): EG346_09385, EG346_14600, EG346_18125.
- Acetoacetate <=> Acetoacetyl-CoA. Succinyl-CoA + Acetoacetate <=> Succinate + Acetoacetyl-CoA (R00410, EC 2.8.3.5). Catalysed by 3-oxoacid CoA-transferase subunit A: EG346_23280; 3-oxoacid CoA-transferase subunit B: EG346_23270.
- L-Valine <=> 3-Methyl-2-oxobutanoic acid. L-Valine + 2-Oxoglutarate <=> 3-Methyl-2-oxobutanoic acid + L-Glutamate (R01214, EC 2.6.1.42). Catalysed by branched-chain amino acid aminotransferase: EG346_20935, ilvE.
- L-Isoleucine <=> (S)-3-Methyl-2-oxopentanoic acid. L-Isoleucine + 2-Oxoglutarate <=> (S)-3-Methyl-2-oxopentanoic acid + L-Glutamate (R02199, EC 2.6.1.42). Catalysed by branched-chain amino acid aminotransferase: EG346_20935, ilvE.

This pathway is Valine, leucine and isoleucine degradation - Chryseobacterium carnipullorum.
KEGG pathway ccau00280
Class: Metabolism > Amino acid metabolism
